5-methoxycarbonylmethyl-2-thiouridine-tRNA biosynthesis in Geotrypetes seraphini

Class: tRNA modification. Proteins placed by automatic annotation (unreviewed entries).

Member: molybdopterin-synthase adenylyltransferase (EC 2.7.7.80); molybdopterin synthase sulfurtransferase (EC 2.8.1.11). Genes: MOCS3 (A0A6P8QCL0)
  [molybdopterin-synthase sulfur-carrier protein]-C-terminal Gly-Gly + ATP + H(+) = [molybdopterin-synthase sulfur-carrier protein]-C-terminal Gly-Gly-AMP + diphosphate [RHEA:43616]
  [molybdopterin-synthase sulfur-carrier protein]-C-terminal Gly-Gly-AMP + S-sulfanyl-L-cysteinyl-[cysteine desulfurase] + AH2 = [molybdopterin-synthase sulfur-carrier protein]-C-terminal-Gly-aminoethanethioate + L-cysteinyl-[cysteine desulfurase] + A + AMP + 2 H(+) [RHEA:48612]
Member: molybdopterin synthase sulfurtransferase (EC 2.8.1.11); molybdopterin-synthase adenylyltransferase (EC 2.7.7.80). Genes: MOCS3 (A0A6P8QB68)
  [molybdopterin-synthase sulfur-carrier protein]-C-terminal Gly-Gly-AMP + S-sulfanyl-L-cysteinyl-[cysteine desulfurase] + AH2 = [molybdopterin-synthase sulfur-carrier protein]-C-terminal-Gly-aminoethanethioate + L-cysteinyl-[cysteine desulfurase] + A + AMP + 2 H(+) [RHEA:48612]
  [molybdopterin-synthase sulfur-carrier protein]-C-terminal Gly-Gly + ATP + H(+) = [molybdopterin-synthase sulfur-carrier protein]-C-terminal Gly-Gly-AMP + diphosphate [RHEA:43616]
Member: tRNA carboxymethyluridine synthase (EC 2.3.1.311). Genes: ELP3 (A0A6P8Q0B5)
  uridine(34) in tRNA + acetyl-CoA + S-adenosyl-L-methionine + H2O = 5-(carboxymethyl)uridine(34) in tRNA + 5'-deoxyadenosine + L-methionine + CoA + 2 H(+) [RHEA:61020]
Other members. Genes: ELP1 (A0A6P8NDY0), ELP4 (A0A6P8P4T8), ELP5 (A0A6P8PIW7), ELP2 (A0A6P8PNE4), ELP6 (A0A6P8QJR5), CTU2 (A0A6P8QPC8), CTU1 (A0A6P8QPN7), URM1 (A0A6P8SQP0)
